Glycolate biosynthesis in Fuscovulum blasticum DSM 2131

Class: Organic acid metabolism. Proteins placed by automatic annotation (unreviewed entries).

Sub-pathway: glycolate from 2-phosphoglycolate
Step 1 of 1: phosphoglycolate phosphatase (EC 3.1.3.18). Genes: C5F44_05680 (A0A2T4JBW3)
  2-phosphoglycolate + H2O = glycolate + phosphate [RHEA:14369]
